Clusters of the STRING functional association network
Organism: Flavonifractor plautii

Lysine degradation: ANU40068.1, ANU40069.1, ANU40070.1, ANU40071.1, ANU40072.1, ANU40073.1, ANU40074.1, ANU40514.1, ANU41620.1, ANU41622.1, ANU41623.1
Thioesterase domain, and Beta-keto acid cleavage enzymes: ANU40072.1, ANU40514.1, ANU41620.1, ANU41622.1, ANU41623.1
Mixed, incl. Thiamine metabolism, and rRNA processing: adk, ANU40865.1, ANU41208.1, ANU41209.2, ANU41210.1, ANU41211.1, ANU41212.1, ANU41214.1, ANU41215.1, ANU42959.2, cmk, ANU41217.1, ispH, ANU41222.1, ANU41223.1, dacA, ANU41225.1, ANU41226.1, ANU41227.1, ANU41228.1, ANU41229.1, ANU41230.2, ANU41231.1, gmk, rpoZ, priA, def, fmt, ANU41237.1, ANU41238.1, ANU41239.1, ANU41240.1, rlmN, ANU41242.1, ANU41243.1, rsgA, ANU41245.1, ANU41486.1, smc
Mixed, incl. Thiamine metabolism, and rRNA methyltransferase activity: adk, ANU40865.1, ANU41222.1, ANU41223.1, dacA, ANU41225.1, ANU41226.1, ANU41227.1, ANU41228.1, ANU41229.1, ANU41230.2, ANU41231.1, gmk, rpoZ, priA, def, fmt, ANU41237.1, ANU41238.1, ANU41239.1, ANU41240.1, rlmN, ANU41242.1, ANU41243.1, rsgA, ANU41245.1, ANU41486.1
3-keto-5-aminohexanoate cleavage activity, and TyrR family, helix-turn-helix domain: ANU42457.1, ANU42458.2, ANU42459.1, ANU42460.1, ARE59876.1
Mostly uncharacterized, incl. rRNA methyltransferase activity, and DnaJ domain: dacA, ANU41225.1, ANU41226.1, ANU41227.1, ANU41228.1, ANU41229.1, ANU41230.2, ANU41231.1, gmk, rpoZ, priA, def, fmt, ANU41237.1, ANU41238.1, ANU41239.1, ANU41240.1, rlmN, ANU41242.1, ANU41243.1
Mixed, incl. Peptidase dimerisation domain, and Beta-keto acid cleavage enzymes: ANU39644.1, ANU39646.1, ARE59787.1, ARE59788.1, ARE59789.1
Mixed, incl. D-Arginine and D-ornithine metabolism, and Ornithine metabolic process: ANU40210.1, ANU42311.1, ANU42312.1, ANU42313.1, ANU42314.1, ANU42315.1, ANU42316.1, ANU42317.1, ANU42318.1, ANU42319.1, ANU42320.1, ANU42321.1, ANU43044.2
D-Arginine and D-ornithine metabolism, and Ornithine metabolic process: ANU42311.1, ANU42312.1, ANU42313.1, ANU42314.1, ANU42315.1
Mixed, incl. DnaJ domain, and Phosphorus-oxygen lyase activity: dacA, ANU41225.1, ANU41226.1, ANU41227.1, ANU41228.1, ANU41229.1
Mixed, incl. Bacterial regulatory helix-turn-helix protein, lysR family, and Bordetella uptake gene, domain 1: ANU39639.1, ANU39640.1, ANU39666.1, ANU39667.1, ANU39668.1, ANU39674.1, ANU39972.1, ANU40059.1, ANU40060.1, ANU40077.1, ANU40625.2, ANU40667.1, ANU40809.1, ANU40810.1, ANU41054.1, ANU41624.1, ANU41625.1, ANU41626.1, ANU41702.1, ANU41703.1, ANU41704.1, ANU42014.1, ANU42015.1, ANU42125.1, ANU43019.1, gudD, ANU42352.1, ANU42353.1, ANU42354.1, ANU42355.1, ANU42356.1, ANU42357.1, ANU42358.1, ANU42359.1, ANU42360.1, ANU42361.1, ANU42362.1, ANU42364.1, ANU42365.1, ANU42366.1, ANU42367.1, ANU42384.1, A4U99_15500, ANU42386.1, ANU42387.1, ANU42388.2, ANU42389.1, ANU42408.1, ANU42409.1, ANU42410.1, ANU42414.1, ANU42415.1, ANU42633.1, ANU42721.1, ANU42876.1, ANU42877.1
Mostly uncharacterized, incl. Bordetella uptake gene, domain 1, and Protein of unknown function DUF1468: ANU39639.1, ANU39640.1, ANU39666.1, ANU39667.1, ANU39668.1, ANU41624.1, ANU41625.1, ANU41626.1, ANU42014.1, ANU42015.1, gudD, ANU42352.1, ANU42353.1, ANU42354.1, ANU42355.1, ANU42356.1, ANU42357.1, ANU42358.1, ANU42359.1, ANU42360.1, ANU42361.1, ANU42362.1, ANU42364.1, ANU42365.1, ANU42366.1, ANU42367.1, ANU42384.1, A4U99_15500, ANU42386.1, ANU42387.1, ANU42388.2, ANU42389.1, ANU42408.1, ANU42409.1, ANU42410.1, ANU42414.1, ANU42415.1
Mixed, incl. Bordetella uptake gene, domain 1, and Protein of unknown function DUF112, transmembrane: ANU39639.1, ANU39640.1, ANU39666.1, ANU39667.1, ANU39668.1, ANU41624.1, ANU41625.1, ANU41626.1, ANU42014.1, ANU42015.1, ANU42353.1, ANU42355.1, ANU42384.1, A4U99_15500, ANU42386.1, ANU42387.1, ANU42388.2, ANU42389.1, ANU42408.1, ANU42409.1, ANU42410.1
Mixed, incl. TRAP C4-dicarboxylate transport system permease DctM subunit, and TRAP transporter solute receptor DctP: ANU39639.1, ANU39640.1, ANU41624.1, ANU41625.1, ANU41626.1, ANU42384.1, A4U99_15500, ANU42386.1, ANU42387.1, ANU42388.2, ANU42389.1
TRAP transporter solute receptor DctP, and TRAP transporter large membrane protein DctM: ANU41624.1, ANU41625.1, ANU41626.1, ANU42387.1, ANU42388.2, ANU42389.1
Bordetella uptake gene, domain 1, and Protein of unknown function DUF112, transmembrane: ANU39666.1, ANU39668.1, ANU42353.1, ANU42355.1, ANU42408.1, ANU42409.1
Mixed, incl. Thylakoid membrane, and Ascorbate and aldarate metabolism: gudD, ANU42352.1, ANU42354.1, ANU42356.1, ANU42357.1, ANU42358.1, ANU42359.1, ANU42360.1, ANU42361.1, ANU42362.1, ANU42364.1, ANU42365.1, ANU42366.1, ANU42367.1, ANU42414.1, ANU42415.1
Mixed, incl. Thylakoid membrane, and CPE0013-like superfamily: ANU42354.1, ANU42357.1, ANU42358.1, ANU42359.1, ANU42360.1, ANU42361.1, ANU42362.1, ANU42364.1, ANU42365.1, ANU42366.1, ANU42367.1
Mixed, incl. LarA-like, N-terminal, and CPE0013-like superfamily: ANU42357.1, ANU42358.1, ANU42359.1, ANU42360.1, ANU42361.1
Bacterial regulatory helix-turn-helix protein, lysR family, and AraC-like ligand binding domain: ANU39674.1, ANU39972.1, ANU40059.1, ANU40060.1, ANU40077.1, ANU40625.2, ANU40667.1, ANU40809.1, ANU40810.1, ANU41054.1, ANU41702.1, ANU41703.1, ANU41704.1, ANU42125.1, ANU43019.1, ANU42633.1, ANU42721.1, ANU42876.1, ANU42877.1
Bacterial regulatory helix-turn-helix protein, lysR family: ANU39674.1, ANU39972.1, ANU40077.1, ANU40625.2, ANU40667.1, ANU40810.1, ANU41702.1, ANU42125.1, ANU43019.1, ANU42633.1
Transcription regulator HTH, LysR: ANU39674.1, ANU39972.1, ANU40077.1, ANU40625.2, ANU40667.1
Mixed, incl. Predicted metal-binding protein (DUF2284), and Membrane transport protein: ANU40059.1, ANU40060.1, ANU40809.1, ANU42876.1, ANU42877.1
Mixed, incl. Transposase IS200 like, and Aldo/keto reductase family: ANU40518.1, ANU40519.1, ANU40520.1, ANU40521.1, ANU42929.2, ANU40525.1, recD2
Mixed, incl. HxlR-like helix-turn-helix, and Nitroreductase: ANU40031.1, ANU40032.1, ANU40500.1, ANU40501.1, ANU40564.1, ANU40565.1, ANU40829.2, ANU41096.1, ANU41098.1, A4U99_10925, ANU41554.1, ANU41555.1, ANU41556.1, ANU41598.1, ANU41599.1, ANU41708.1, ANU41709.1, ANU41710.1, ANU42308.1, ANU42309.1, ANU42417.1, ANU42552.1, ANU42553.1, ANU42703.1, ANU42704.1, ANU42765.1, ANU42766.1, ANU42767.1, ANU42769.1, ANU42770.1, ANU43039.1, ARE59875.1, ARE59898.1, ARE59899.1, ARE59900.1
Mixed, incl. HxlR-like helix-turn-helix, and Vitamin B6 metabolic process: ANU40031.1, ANU40032.1, ANU40564.1, ANU40565.1, ANU40829.2, ANU41096.1, ANU41098.1, A4U99_10925, ANU41554.1, ANU41555.1, ANU41556.1, ANU41598.1, ANU41599.1, ANU42308.1, ANU42309.1, ANU42417.1, ANU42553.1, ARE59875.1, ARE59898.1, ARE59899.1
Mixed, incl. HxlR-like helix-turn-helix, and PemK-like, MazF-like toxin of type II toxin-antitoxin system: ANU40031.1, ANU40032.1, ANU40564.1, ANU40565.1, ANU40829.2, ANU41098.1, ANU41598.1, ANU41599.1, ANU42417.1, ANU42553.1, ARE59898.1, ARE59899.1
PemK-like, MazF-like toxin of type II toxin-antitoxin system, and Helix-turn-helix, HxlR type: ANU40031.1, ANU40032.1, ANU40829.2, ANU41098.1, ANU42553.1
Mixed, incl. rRNA methyltransferase activity, and PASTA domain: priA, def, fmt, ANU41237.1, ANU41238.1, ANU41239.1, ANU41240.1, rlmN, ANU41242.1, ANU41243.1
Mixed, incl. Vitamin B6 metabolic process, and Pyridoxamine 5-phosphate oxidase: A4U99_10925, ANU41554.1, ANU41555.1, ANU41556.1, ANU42308.1, ANU42309.1, ARE59875.1
Mixed, incl. Nitroreductase, and Cold shock domain: ANU40500.1, ANU40501.1, ANU41708.1, ANU41709.1, ANU41710.1, ANU42552.1, ANU42703.1, ANU42704.1, ANU42765.1, ANU42766.1, ANU42767.1, ANU42769.1, ANU42770.1, ANU43039.1, ARE59900.1
Mixed, incl. Nitroreductase, and Cold shock domain: ANU40500.1, ANU40501.1, ANU41708.1, ANU41709.1, ANU41710.1, ANU42552.1, ANU43039.1
rRNA methyltransferase activity, and Formyl transferase: priA, def, fmt, ANU41239.1, rlmN
Mixed, incl. Putative ABC-transporter type IV, and Uracil DNA N-glycosylase activity: ANU42765.1, ANU42766.1, ANU42767.1, ANU42769.1, ANU42770.1
Mixed, incl. beta-Lactam resistance, and Penicillin binding: ANU39961.1, ANU39962.1, ANU40152.1, ANU40153.1, ANU40154.1, ANU40155.1, ANU40156.1, ANU40157.1, ANU40391.1, ANU40392.1, ANU40466.1, ANU40467.1, ANU40468.1, ANU40539.1, ANU42930.1, ANU40657.1, ANU40658.1, ANU40659.1, ANU40660.1, ANU41100.1, ANU41101.1, ANU41102.1, ANU41103.1, ANU41104.1, ANU41106.1, ANU41107.1, ANU41108.1, ANU41109.1, ANU41110.1, ANU42149.1, ANU42150.1, ANU42151.1, ANU42152.1, ANU43013.1, ANU42154.1, A4U99_15160, ANU42324.1, ARE59823.1, ARE59824.1, ARE59830.1, ARE59831.1, ARE59862.1, ARE59863.1
Mixed, incl. beta-Lactam resistance, and Penicillin binding: ANU39961.1, ANU39962.1, ANU40152.1, ANU40153.1, ANU40154.1, ANU40155.1, ANU40156.1, ANU40157.1, ANU40391.1, ANU40392.1, ANU40466.1, ANU40467.1, ANU40468.1, ANU40539.1, ANU42930.1, ANU40657.1, ANU40658.1, ANU40659.1, ANU40660.1, ANU41100.1, ANU41101.1, ANU41102.1, ANU41103.1, ANU41104.1, ANU41106.1, ANU41107.1, ANU41108.1, ANU41109.1, ANU41110.1, ANU42149.1, ANU42150.1, A4U99_15160, ANU42324.1, ARE59823.1, ARE59824.1, ARE59830.1, ARE59831.1
Mixed, incl. beta-Lactam resistance, and Penicillin binding: ANU39961.1, ANU39962.1, ANU40152.1, ANU40153.1, ANU40154.1, ANU40155.1, ANU40156.1, ANU40157.1, ANU40391.1, ANU40392.1, ANU40539.1, ANU42930.1, ANU40657.1, ANU40658.1, ANU40659.1, ANU40660.1, ANU41100.1, ANU41101.1, ANU41102.1, ANU41103.1, ANU41104.1, ANU41106.1, ANU41107.1, ANU41108.1, ANU41109.1, ANU41110.1, ANU42149.1, ANU42150.1, A4U99_15160, ANU42324.1, ARE59830.1, ARE59831.1
BlaR1 peptidase M56, and Penicillinase repressor: ANU39961.1, ANU39962.1, ANU40152.1, ANU40153.1, ANU40154.1, ANU40155.1, ANU40156.1, ANU40157.1, ANU40391.1, ANU40392.1, ANU40657.1, ANU40658.1, ANU40659.1, ANU40660.1, ANU41100.1, ANU41101.1, ANU41102.1, ANU41103.1, ANU41104.1, ANU42149.1, ANU42150.1, A4U99_15160, ANU42324.1, ARE59830.1, ARE59831.1
BlaR1 peptidase M56, and Penicillinase repressor: ANU39961.1, ANU39962.1, ANU40391.1, ANU40392.1, ANU40657.1, ANU40658.1, ANU40659.1, ANU40660.1, ANU41100.1, ANU41101.1, ANU41102.1, ANU41103.1, ANU41104.1, ANU42149.1, ANU42150.1, A4U99_15160, ANU42324.1, ARE59830.1, ARE59831.1
BlaR1 peptidase M56, and Penicillinase repressor: ANU39961.1, ANU39962.1, ANU40391.1, ANU40392.1, ANU40657.1, ANU40658.1, ANU40659.1, ANU40660.1, ANU42149.1, ANU42150.1, A4U99_15160, ANU42324.1, ARE59830.1, ARE59831.1
